Tricarboxylic acid cycle in Spirosoma pollinicola

Class: Carbohydrate metabolism. Proteins placed by automatic annotation (unreviewed entries).

Sub-pathway: (S)-malate from fumarate
Step 1 of 1: fumarate hydratase (EC 4.2.1.2). Genes: fumC (CWM47_00150, A0A2K8YRZ6)
  (S)-malate = fumarate + H2O [RHEA:12460]

Sub-pathway: oxaloacetate from (S)-malate (quinone route)
Step 1 of 1: malate dehydrogenase (quinone) (EC 1.1.5.4). Genes: mqo (CWM47_00070, A0A2K8YRW2)
  (S)-malate + a quinone = a quinol + oxaloacetate [RHEA:46012]

Sub-pathway: isocitrate from oxaloacetate
Step 1 of 2: citrate synthase (unknown stereospecificity) (EC 2.3.3.16); citrate (Si)-synthase (EC 2.3.3.1). Genes: gltA (CWM47_11760, A0A2K8YXU6)
  oxaloacetate + acetyl-CoA + H2O = citrate + CoA + H(+) [RHEA:16845]
Step 2 of 2: aconitate hydratase (EC 4.2.1.3). Genes: CWM47_14470 (A0A2K8YZ55)
  citrate = D-threo-isocitrate [RHEA:10336]

Sub-pathway: succinate from succinyl-CoA (ligase route)
Step 1 of 1: succinate--CoA ligase (ADP-forming) (EC 6.2.1.5); succinate--CoA ligase (GDP-forming) (EC 6.2.1.4). Genes: sucC (CWM47_02150, A0A2K8YSX4), sucD (CWM47_06450, A0A2K8YV13)
  succinate + ATP + CoA = succinyl-CoA + ADP + phosphate [RHEA:17661]
  GTP + succinate + CoA = succinyl-CoA + GDP + phosphate [RHEA:22120]
